A KEGG organism pathway
Organism: Desulfovibrio fairfieldensis (Prokaryotes > Bacteria > Thermodesulfobacteriota > Desulfovibrio)
Derived from the reference map by orthology, which does not show that the pathway is active here.

Reaction sequence 1 (genes listed for only part of it)
1) CO2 + D-Ribulose 1,5-bisphosphate => 3-Phospho-D-glycerate. Reaction R00024. No gene is listed for this step.
2) 3-Phospho-D-glycerate => 3-Phospho-D-glyceroyl phosphate. ATP + 3-Phospho-D-glycerate <=> ADP + 3-Phospho-D-glyceroyl phosphate (R01512, EC 2.7.2.3). Catalysed by phosphoglycerate kinase: AXF13_10900.
3) 3-Phospho-D-glyceroyl phosphate => D-Glyceraldehyde 3-phosphate. D-Glyceraldehyde 3-phosphate + Orthophosphate + NAD+ <=> 3-Phospho-D-glyceroyl phosphate + NADH + H+ (R01061, EC 1.2.1.12). Catalysed by glyceraldehyde 3-phosphate dehydrogenase (phosphorylating): AXF13_14405, AXF13_14950.
4) D-Glyceraldehyde 3-phosphate <=> Glycerone phosphate (R01015, EC 5.3.1.1). Catalysed by triosephosphate isomerase (TIM): AXF13_06410.
5) D-Glyceraldehyde 3-phosphate + Glycerone phosphate => D-Fructose 1,6-bisphosphate. D-Fructose 1,6-bisphosphate <=> Glycerone phosphate + D-Glyceraldehyde 3-phosphate (R01068, EC 4.1.2.13). Catalysed by fructose-bisphosphate aldolase, class II: AXF13_14410.
6) D-Fructose 1,6-bisphosphate => D-Fructose 6-phosphate. D-Fructose 1,6-bisphosphate + H2O <=> D-Fructose 6-phosphate + Orthophosphate (R00762, EC 3.1.3.11). Catalysed by fructose-1,6-bisphosphatase II: AXF13_01800; fructose-1,6-bisphosphatase I: AXF13_06310.
7) D-Fructose 6-phosphate + D-Glyceraldehyde 3-phosphate <=> D-Erythrose 4-phosphate + D-Xylulose 5-phosphate (R01067, EC 2.2.1.1). Catalysed by transketolase: AXF13_10905, AXF13_13965, AXF13_13970.
8) D-Erythrose 4-phosphate + Glycerone phosphate => Sedoheptulose 1,7-bisphosphate. Sedoheptulose 1,7-bisphosphate <=> Glycerone phosphate + D-Erythrose 4-phosphate (R01829, EC 4.1.2.13). Catalysed by fructose-bisphosphate aldolase, class II: AXF13_14410.
9) From the product of step 7: D-Erythrose 4-phosphate + D-Fructose 6-phosphate => Sedoheptulose 7-phosphate + D-Glyceraldehyde 3-phosphate. Reaction R08575. No gene is listed for this step.
10) From the product of step 8: Sedoheptulose 1,7-bisphosphate => Sedoheptulose 7-phosphate. Reaction R01845. No gene is listed for this step.
11) Sedoheptulose 7-phosphate + D-Glyceraldehyde 3-phosphate <=> D-Ribose 5-phosphate + D-Xylulose 5-phosphate (R01641, EC 2.2.1.1). Catalysed by transketolase: AXF13_10905, AXF13_13965, AXF13_13970.
12) D-Ribose 5-phosphate <=> D-Ribulose 5-phosphate (R01056, EC 5.3.1.6). Catalysed by ribose 5-phosphate isomerase B: AXF13_05460.
13) From the product of step 11: D-Xylulose 5-phosphate => D-Ribulose 5-phosphate. D-Ribulose 5-phosphate <=> D-Xylulose 5-phosphate (R01529, EC 5.1.3.1). Catalysed by ribulose-phosphate 3-epimerase: AXF13_10910.
14) D-Ribulose 5-phosphate => D-Ribulose 1,5-bisphosphate. Reaction R01523. No gene is listed for this step.

The pathway described above: Carbon fixation in photosynthetic organisms - Desulfovibrio fairfieldensis
KEGG pathway dfi00710
Class: Metabolism > Energy metabolism
